Organism: Aminipila luticellarii. Proteins placed by automatic annotation (unreviewed entries).

Sub-pathway: IMP from hypoxanthine
Step 1 of 1: hypoxanthine phosphoribosyltransferase (EC 2.4.2.8). Genes: hpt (EQM06_02115, A0A410PT96)
  IMP + diphosphate = hypoxanthine + 5-phospho-alpha-D-ribose 1-diphosphate [RHEA:17973]
  GMP + diphosphate = guanine + 5-phospho-alpha-D-ribose 1-diphosphate [RHEA:25424]

Pathway: IMP biosynthesis via salvage pathway (purine metabolism) in Aminipila luticellarii.
